Protein modification > lipidation > glycophosphatidylinositol (GPI) anchor addition > GPI pre-assembly > mannosyltransferase-II (PIG-V)
Citrus clementina, MapMan bin assignment (PLAZA 5.0)

Identifier: 18.3.4.1.4
Parent bin: Protein modification > lipidation > glycophosphatidylinositol (GPI) anchor addition > GPI pre-assembly

Genes assigned to this bin (1):
- LOC18052451 (GPI mannosyltransferase 2)
